One subsystem of EMBL GEMs Terracidiphilus gabretensis S55, a genome-scale metabolic model of Terracidiphilus gabretensis S55: 3 reactions and 1 gene.
The model file names no subsystems; reactions are grouped by the subsystem or pathway that their identifiers have in BiGG, VMH, KEGG or MetaCyc, so a group may be only a fragment of its pathway.

1. Mannase
   H2O + Mannotetraose → D-Mannose + Mannotriose (beta-1,4)  (cytosol)
   Genes: WP_082662194.1

2. Mannase
   H2O + Mannotriose (beta-1,4) → D-Mannose + Mannobiose (beta-1,4)  (cytosol)
   Genes: WP_082662194.1

3. Mannase
   H2O + Mannobiose (beta-1,4) → 2 D-Mannose  (cytosol)
   Genes: WP_082662194.1

Subsystem: Mannan Metabolism